One subsystem of EMBL GEMs Lactobacillus saniviri JCM 17471 DSM 24301, a genome-scale metabolic model of Lactobacillus saniviri JCM 17471 DSM 24301: 3 reactions and 2 genes.
The model file names no subsystems; reactions are grouped by the subsystem or pathway that their identifiers have in BiGG, VMH, KEGG or MetaCyc, so a group may be only a fragment of its pathway.

reaction | equation | compartment | EC | gene rule | PMID
6-phospho-beta-galactosidase | H2O + Lactose-6-phosphate → D-Glucose + D-Galactose 6-phosphate | cytosol | - | - | -
Galactose-6-phosphate isomerase | D-Galactose 6-phosphate ⇌ D-Tagatose 6-phosphate | cytosol | - | WP_054776586.1 and WP_054776587.1 | -
Galactose 1 phosphate uridylyltransferase | Alpha-D-Galactose 1-phosphate + H+ + UTP ⇌ Diphosphate + UDPgalactose | cytosol | 2.7.7.64 | - | -

Genes: WP_054776586.1, WP_054776587.1

Subsystem: Galactose metabolism